Pathway: Methane metabolism - Asaia bogorensis
KEGG pathway abg00680
Organism: Asaia bogorensis (Prokaryotes > Bacteria > Alphaproteobacteria > Asaia)
The steps and any description are KEGG's general ones. This genome's genes are matched to them by orthology.
Class: Metabolism > Energy metabolism

Methane is metabolized principally by methanotrophs and methanogens in the global carbon cycle. Methanotrophs consume methane as the only source of carbon, while methanogens produce methane as a metabolic byproduct. Methylotrophs, which are microorganisms that can obtain energy for growth by oxidizing one-carbon compounds, such as methanol and methane, are situated between methanotrophs and methanogens. Methanogens can obtain energy for growth by converting a limited number of substrates to methane under anaerobic conditions. Three types of methanogenic pathways are known: CO2 to methane, methanol to methane, and acetate to methane. Methanogens use 2-mercaptoethanesulfonate (CoM; coenzyme M) as the terminal methyl carrier in methanogenesis and have four enzymes for CoM biosynthesis. Coenzyme B-Coenzyme M heterodisulfide reductase (Hdr), requiring for the final reaction steps of methanogenic pathway, is divided into two types: cytoplasmic HdrABC in most methanogens and membrane-bound HdrED in Methanosarcina species. In methanotrophs and methyltrophs methane is oxidized to form formaldehyde, which is at the diverging point for further oxidation to CO2 for energy source and assimilation for biosynthesis. There are three pathways that convert formaldehyde to C2 or C3 compounds: serine pathway, ribulose monophosphate pathway, and xylulose monophosphate pathway. The first two pathways are found in prokaryotes and the third is found in yeast. As a special case of methylotrophs, various amines can be used as carbon sources in trimethylamine metabolism.

[Serine biosynthesis, glycerate-3P => serine (module M00020, complete in this genome)]
1) 3-Phospho-D-glycerate => 3-Phosphonooxypyruvate. 3-Phospho-D-glycerate + NAD+ <=> 3-Phosphonooxypyruvate + NADH + H+ (R01513, EC 1.1.1.95). Catalysed by D-3-phosphoglycerate dehydrogenase / 2-oxoglutarate reductase: Asbog_01129.
2) 3-Phosphonooxypyruvate => O-Phospho-L-serine. O-Phospho-L-serine + 2-Oxoglutarate <=> 3-Phosphonooxypyruvate + L-Glutamate (R04173, EC 2.6.1.52). Catalysed by phosphoserine aminotransferase: Asbog_00604.
3) O-Phospho-L-serine => L-Serine. O-Phospho-L-serine + H2O <=> L-Serine + Orthophosphate (R00582, EC 3.1.3.3). Catalysed by phosphoserine phosphatase: serB (Asbog_00433).

[Further reactions]
  Glycine => L-Serine. 5,10-Methylenetetrahydrofolate + Glycine + H2O <=> Tetrahydrofolate + L-Serine (R00945, EC 2.1.2.1). Catalysed by glycine hydroxymethyltransferase: glyA (Asbog_01588).
  2-Phospho-D-glycerate <=> Phosphoenolpyruvate. 2-Phospho-D-glycerate <=> Phosphoenolpyruvate + H2O (R00658, EC 4.2.1.11). Catalysed by enolase 1/2/3: eno (Asbog_01230).
  Phosphoenolpyruvate => Oxaloacetate. Orthophosphate + Oxaloacetate <=> H2O + Phosphoenolpyruvate + CO2 (R00345, EC 4.1.1.31). Catalysed by phosphoenolpyruvate carboxylase: Asbog_01088.
  Acetate <=> Acetyl phosphate. ATP + Acetate <=> ADP + Acetyl phosphate (R00315, EC 2.7.2.1). Catalysed by acetate kinase: ackA (Asbog_01291).
  Glycerone phosphate <=> D-Fructose 1,6-bisphosphate. D-Fructose 1,6-bisphosphate <=> Glycerone phosphate + D-Glyceraldehyde 3-phosphate (R01068, EC 4.1.2.13). Catalysed by fructose-bisphosphate aldolase, class II: Asbog_02781; fructose-bisphosphate aldolase, class I: Asbog_00688, Asbog_02238.
  D-Fructose 1,6-bisphosphate => D-Fructose 6-phosphate. D-Fructose 1,6-bisphosphate + H2O <=> D-Fructose 6-phosphate + Orthophosphate (R00762, EC 3.1.3.11). Catalysed by fructose-1,6-bisphosphatase II / sedoheptulose-1,7-bisphosphatase: glpX (Asbog_00121).
  L-Serine => 5,10-Methylenetetrahydromethanopterin. L-Serine + 5,6,7,8-Tetrahydromethanopterin <=> 5,10-Methylenetetrahydromethanopterin + Glycine + H2O (R09099, EC 2.1.2.1). Catalysed by glycine hydroxymethyltransferase: glyA.
  2-Phospho-D-glycerate <=> 3-Phospho-D-glycerate (R01518, EC 5.4.2.12). Catalysed by 2,3-bisphosphoglycerate-independent phosphoglycerate mutase: Asbog_00780.
  S-(Hydroxymethyl)glutathione => S-Formylglutathione. S-(Hydroxymethyl)glutathione + NAD+ <=> S-Formylglutathione + NADH + H+ (R06983, EC 1.1.1.284). Catalysed by S-(hydroxymethyl)glutathione dehydrogenase / alcohol dehydrogenase: Asbog_01643.
  S-Formylglutathione => Formate. S-Formylglutathione + H2O <=> Formate + Glutathione (R00527, EC 3.1.2.12). Catalysed by S-formylglutathione hydrolase: Asbog_01642.

[Compounds on the reference map, across all species]
CO2; Pyruvate; Acetyl-CoA; Acetate; Oxaloacetate; Glycine; Glyoxylate; Formate; L-Serine; Formaldehyde; Phosphoenolpyruvate; L-Tyrosine; D-Fructose 6-phosphate; Tetrahydrofolate; Glycerone phosphate; D-Glyceraldehyde 3-phosphate; Methanol; 5,10-Methylenetetrahydrofolate; (S)-Malate; Hydroxypyruvate; Glycerone; 3-Phospho-D-glycerate; D-Ribulose 5-phosphate; Methylamine; Acetyl phosphate; D-Xylulose 5-phosphate; CO; D-Glycerate; 2-Oxoadipate; D-Fructose 1,6-bisphosphate; Tyramine; Dimethylamine; Trimethylamine; Sulfoacetaldehyde; 2-Phospho-D-glycerate; Methanofuran; Coenzyme F420; Formylmethanofuran; O-Phospho-L-serine; S-Formylglutathione; N-Methyl-L-glutamate; Reduced coenzyme F420; Trimethylamine N-oxide; 5,6,7,8-Tetrahydromethanopterin; 5-Formyl-5,6,7,8-tetrahydromethanopterin; Methane; 3-Phosphonooxypyruvate; Coenzyme M; 2-(Methylthio)ethanesulfonate; 5,10-Methenyltetrahydromethanopterin; L-Malyl-CoA; 5,10-Methylenetetrahydromethanopterin; 5-Methyl-5,6,7,8-tetrahydromethanopterin; Coenzyme B; 5-Amino-6-(1-D-ribitylamino)uracil; Coenzyme M 7-mercaptoheptanoylthreonine-phosphate heterodisulfide; 3-Sulfopyruvate; D-arabino-Hex-3-ulose 6-phosphate; (2R)-O-Phospho-3-sulfolactate; (2R)-3-Sulfolactate; S-(Hydroxymethyl)glutathione; (R)-(Homo)2-citrate; 2-Oxopimelate; 2-Oxosuberate; 7-Oxoheptanoic acid; 7-Mercaptoheptanoic acid; 7-Mercaptoheptanoylthreonine; (-)-threo-Iso(homo)2-citrate; (R)-(Homo)3-citrate; (-)-threo-Iso(homo)3-citrate; 5-Methyl-H4SPT; Tetrahydrosarcinapterin; Coenzyme F420-3; Coenzyme F420-1; Coenzyme F420-0; 7,8-Didemethyl-8-hydroxy-5-deazariboflavin; (2S)-Lactyl-2-diphospho-5'-guanosine; (2S)-2-Phospholactate; cis-(Homo)2-aconitate; cis-(Homo)3-aconitate; gamma-Glutamyltyramine; (5-Formylfuran-3-yl)methyl phosphate; [5-(Aminomethyl)furan-3-yl]methyl phosphate; [5-(Aminomethyl)furan-3-yl]methyl diphosphate; (4-{4-[2-(gamma-L-Glutamylamino)ethyl]phenoxymethyl}furan-2-yl)methanamine; 5-Amino-5-(4-hydroxybenzyl)-6-(D-ribitylimino)-5,6-dihydrouracil; Dehydro coenzyme F420-0; Enolpyruvoyl-2-diphospho-5'-guanosine

[Modules complete in this genome]
  Serine biosynthesis, glycerate-3P => serine (M00020)

[Related pathways]
  Glycolysis / Gluconeogenesis; Pentose phosphate pathway; Glycine, serine and threonine metabolism; Lysine biosynthesis; Glyoxylate and dicarboxylate metabolism; Other carbon fixation pathways; Riboflavin metabolism; Folate biosynthesis; Nitrogen metabolism; Sulfur metabolism
